Organism: Homo sapiens
Evidence: text mining, prediction, high-throughput screens or automatic expansion of pathway diagrams; not curated as such by hand

Text-mined or predicted regulation:
Transcription factors without a cited paper, each regulates transcription of [this gene product]: CEBPA, CTCF, E2F4, ETS1, HNF4A, MITF, STAT1, TAL1, TFAP2C [PAZAR, DoRothEA confidence D]; HMGN3, HOXB7, NFYB, TGIF2, ZNF766 [ReMap, DoRothEA confidence D]; USF1 [ENCODE-proximal]

Target: MMS19
Identifier: Q96T76
Protein name: MMS19 nucleotide excision repair protein homolog